EMBL GEMs Caminibacter mediatlanticus TB 2: Glyoxylate and dicarboxylate metabolism
Organism: Caminibacter mediatlanticus TB 2
3 reactions and 1 gene.
The model file names no subsystems; reactions are grouped by the subsystem or pathway that their identifiers have in BiGG, VMH, KEGG or MetaCyc, so a group may be only a fragment of its pathway.

- Glycolate + O2 -> Glyoxylate + Hydrogen peroxide in the cytosol. Glycolate oxidase (EC 1.1.3.15), encoded by WP_007473024.1.
- Glyoxylate + H2O + O2 -> H+ + Hydrogen peroxide + Oxalate in the cytosol. Glyoxylate dehydrogenase (EC 1.2.3.5), no gene assigned.
- Glyoxylate + L-Serine <-> Glycine + Hydroxypyruvate in the cytosol. Serine-glyoxilate aminotransferase (EC 2.6.1.45), no gene assigned.